Organism: Musa acuminata
Source: MapMan bin assignment (PLAZA 5.0)

Genes assigned to this bin (5):
Ma03_g24680, Ma11_g24040, Ma08_g33640, Ma11_g16950, Ma04_g38400

MapMan bin: Carbohydrate metabolism > nucleotide sugar biosynthesis > UDP-L-arabinose biosynthesis > UDP-D-xylose 4-epimerase
Identifier: 3.13.7.1
Parent bin: Carbohydrate metabolism > nucleotide sugar biosynthesis > UDP-L-arabinose biosynthesis
